Regulon: Bostr.26833s0072 targets
Species: Boechera stricta
Database: PlantRegMap
Method: promoter scan with the factor's binding motif, no further support

Genes with the motif in their promoter (273):
Bostr.0124s0001, Bostr.0124s0009, Bostr.0556s0002, Bostr.0556s0010, Bostr.0556s0039, Bostr.0556s0094, Bostr.0556s0112, Bostr.0556s0127, Bostr.0556s0128, Bostr.0556s0187, Bostr.0556s0201, Bostr.0556s0269, Bostr.0556s0408, Bostr.0556s0495, Bostr.0568s0036, Bostr.0568s0202, Bostr.0568s0429, Bostr.0568s0433, Bostr.0568s0538, Bostr.0597s0001, Bostr.0597s0097, Bostr.0597s0127, Bostr.10040s0107, Bostr.10040s0208, Bostr.10040s0211,
Bostr.10040s0233, Bostr.10040s0321, Bostr.10058s0017, Bostr.10058s0041, Bostr.10064s0025, Bostr.10064s0050, Bostr.10273s0197, Bostr.1040s0018, Bostr.1040s0081, Bostr.1040s0084, Bostr.11568s0003, Bostr.11793s0038, Bostr.12302s0068, Bostr.12659s0223, Bostr.12659s0316, Bostr.12659s0360, Bostr.12659s0412, Bostr.12722s0003, Bostr.13083s0020, Bostr.13129s0023, Bostr.13129s0160, Bostr.13129s0253, Bostr.13129s0267, Bostr.13129s0296, Bostr.13129s0509,
Bostr.13158s0004, Bostr.13158s0051, Bostr.13175s0024, Bostr.13175s0052, Bostr.13208s0035, Bostr.13404s0026, Bostr.13671s0104, Bostr.13671s0178, Bostr.13671s0234, Bostr.13671s0462, Bostr.14289s0001, Bostr.1460s0017, Bostr.1460s0104, Bostr.1460s0107, Bostr.15697s0056, Bostr.15697s0065, Bostr.15697s0133, Bostr.15697s0136, Bostr.15697s0205, Bostr.15697s0327, Bostr.15774s0103, Bostr.15774s0186, Bostr.15774s0187, Bostr.15774s0209, Bostr.1601s0004,
Bostr.16335s0068, Bostr.17775s0013, Bostr.18351s0075, Bostr.18351s0161, Bostr.18351s0162, Bostr.18351s0211, Bostr.18351s0287, Bostr.18351s0320, Bostr.18351s0398, Bostr.18351s0426, Bostr.18473s0046, Bostr.18473s0052, Bostr.18473s0166, Bostr.18473s0167, Bostr.18473s0177, Bostr.18473s0210, Bostr.18473s0316, Bostr.18473s0322, Bostr.18473s0340, Bostr.19046s0043, Bostr.19046s0044, Bostr.19424s0287, Bostr.19424s0329, Bostr.19424s0439, Bostr.19424s0616,
Bostr.19424s0645, Bostr.19424s0678, Bostr.19424s0743, Bostr.19424s0821, Bostr.19424s0862, Bostr.19424s1147, Bostr.19427s0004, Bostr.19427s0011, Bostr.20129s0202, Bostr.20129s0230, Bostr.20129s0402, Bostr.20129s0413, Bostr.20129s0448, Bostr.2021s0040, Bostr.2021s0060, Bostr.2021s0066, Bostr.2021s0067, Bostr.2021s0094, Bostr.2021s0107, Bostr.20505s0163, Bostr.2128s0028, Bostr.22157s0098, Bostr.22252s0018, Bostr.22252s0068, Bostr.22252s0308,
Bostr.22252s0320, Bostr.23794s0313, Bostr.23794s0438, Bostr.23794s0496, Bostr.23794s0529, Bostr.23794s0602, Bostr.23794s0792, Bostr.2392s0024, Bostr.23954s0002, Bostr.24399s0060, Bostr.25219s0112, Bostr.25219s0329, Bostr.25219s0459, Bostr.25463s0183, Bostr.25542s0029, Bostr.25542s0088, Bostr.25542s0177, Bostr.2570s0017, Bostr.2570s0148, Bostr.2570s0266, Bostr.25849s0003, Bostr.25993s0027, Bostr.25993s0219, Bostr.25993s0316, Bostr.25993s0380,
Bostr.25993s0394, Bostr.25993s0430, Bostr.25993s0475, Bostr.2618s0003, Bostr.2618s0068, Bostr.26326s0025, Bostr.26326s0060, Bostr.26326s0170, Bostr.26527s0015, Bostr.26527s0030, Bostr.26527s0048, Bostr.26527s0092, Bostr.26527s0144, Bostr.26527s0177, Bostr.26527s0432, Bostr.26675s0086, Bostr.26833s0105, Bostr.26833s0156, Bostr.26833s0559, Bostr.26833s0605, Bostr.26833s0721, Bostr.26833s0815, Bostr.26833s0907, Bostr.26833s0964, Bostr.26959s0099,
Bostr.26959s0345, Bostr.27895s0147, Bostr.27991s0032, Bostr.28625s0107, Bostr.28625s0108, Bostr.2902s0017, Bostr.2902s0042, Bostr.2902s0183, Bostr.2902s0372, Bostr.29246s0030, Bostr.29344s0017, Bostr.29505s0035, Bostr.29827s0135, Bostr.29827s0224, Bostr.29827s0235, Bostr.2983s0060, Bostr.2983s0086, Bostr.2983s0169, Bostr.2983s0200, Bostr.2983s0203, Bostr.30057s0021, Bostr.30275s0089, Bostr.30275s0180, Bostr.30275s0225, Bostr.30275s0301,
Bostr.30275s0348, Bostr.30275s0351, Bostr.30275s0418, Bostr.30275s0469, Bostr.3148s0051, Bostr.3148s0066, Bostr.3148s0085, Bostr.3148s0184, Bostr.3148s0259, Bostr.3148s0277, Bostr.3148s0278, Bostr.3288s0018, Bostr.3288s0042, Bostr.3359s0004, Bostr.3359s0024, Bostr.3359s0091, Bostr.3359s0161, Bostr.3359s0170, Bostr.3640s0158, Bostr.3877s0016, Bostr.3877s0061, Bostr.5022s0134, Bostr.5325s0027, Bostr.5325s0050, Bostr.6192s0009,
Bostr.6758s0020, Bostr.6864s0009, Bostr.6864s0133, Bostr.6864s0190, Bostr.6864s0192, Bostr.6864s0281, Bostr.6864s0289, Bostr.7128s0076, Bostr.7128s0089, Bostr.7128s0100, Bostr.7128s0383, Bostr.7128s0404, Bostr.7128s0668, Bostr.7200s0059, Bostr.7200s0109, Bostr.7867s0010, Bostr.7867s0079, Bostr.7867s0131, Bostr.7867s0218, Bostr.7867s0273, Bostr.7867s0280, Bostr.7867s0359, Bostr.7867s0360, Bostr.7867s0361, Bostr.7867s0362,
Bostr.7867s0469, Bostr.7867s0516, Bostr.7867s0517, Bostr.7867s0589, Bostr.7867s0636, Bostr.7867s0741, Bostr.7867s0861, Bostr.7867s0895, Bostr.7867s0922, Bostr.7867s1081, Bostr.7867s1248, Bostr.7867s1287, Bostr.7867s1503, Bostr.7867s1632, Bostr.7903s0008, Bostr.7903s0101, Bostr.7903s0146, Bostr.8169s0016, Bostr.8192s0001, Bostr.8819s0056, Bostr.9600s0022, Bostr.9638s0111, Bostr.9686s0013
